Sulfate assimilation in Callithrix jacchus

Class: Sulfur metabolism. Proteins placed by automatic annotation (unreviewed entries).

Member: sulfate adenylyltransferase (EC 2.7.7.4); adenylyl-sulfate kinase (EC 2.7.1.25). Genes: PAPSS1 (F7IEX4)
  sulfate + ATP + H(+) = adenosine 5'-phosphosulfate + diphosphate [RHEA:18133]
  adenosine 5'-phosphosulfate + ATP = 3'-phosphoadenylyl sulfate + ADP + H(+) [RHEA:24152]
Other members. Genes: PAPSS2 (F7F717), PAPSS1 (U3F352)
